Organism: Cucumis sativus L.
Source: MapMan bin assignment (PLAZA 5.0)

Secondary modifications (1):
CsaV3_5G020300

Methylthioalkylmalate isomerase heterodimer (2):
CsaV3_3G049730, CsaV3_5G004400

Methylthioalkylmalate dehydrogenase (1):
CsaV3_4G001800

Gamma-glutamyl peptidase (3):
CsaV3_1G029260 CsaV3_4G014730 CsaV3_7G007100

MapMan bin: Clade-specific metabolism > Brassicaceae > glucosinolate biosynthesis
Identifier: 30.1.1
Parent bin: Clade-specific metabolism > Brassicaceae
Child terms with annotated genes: Clade-specific metabolism > Brassicaceae > glucosinolate biosynthesis > secondary modifications (1); Clade-specific metabolism > Brassicaceae > glucosinolate biosynthesis > methylthioalkylmalate isomerase heterodimer (2); Clade-specific metabolism > Brassicaceae > glucosinolate biosynthesis > methylthioalkylmalate dehydrogenase (IPMDH) (1); Clade-specific metabolism > Brassicaceae > glucosinolate biosynthesis > gamma-glutamyl peptidase (3)
